Glycoside Hydrolase family GH51_5
=================================

CAZy family.
Activities in Family: : α-1,2-L-arabinofuranosidase (EC 3.2.1.-); α-1,3-L-arabinofuranosidase (EC 3.2.1.-); α-L-arabinopyranosidase (EC 3.2.1.-); Arabinoxylan exo-α-1,3-L-arabinofuranosidase (EC 3.2.1.-); Xylan β-1,4-xylosidase (EC 3.2.1.37); Endo-β-1,4-glucanase (EC 3.2.1.4); α-L-fucosidase (EC 3.2.1.51); α-L-arabinofuranosidase (EC 3.2.1.55); Endo-β-1,3(4)-glucanase / lichenase-laminarinase (EC 3.2.1.6); Endo-β-1,4-xylanase (EC 3.2.1.8); Cellobiohydrolase (EC 3.2.1.91);
Activities in Sub Family: No known activity in this subfamily.
Mechanism: Retaining e
Clan: GH-A
3D Structure Status: ( β / α ) 8 barrel
Catalytic Nucleophile/Base: Glu (experimental)
Catalytic Proton Donor: Glu (experimental)
Note: Subfamiles established in (Hornung and Terrapon, 2024) [PMID:37585436]